Organism: Zoysia japonica ssp. nagirizaki
Source: MapMan bin assignment (PLAZA 5.0)

Genes assigned to this bin (1):
- Zjn_sc00001.1.g03900.1.am.mkhc

MapMan bin: Protein translocation > nucleus > nucleocytoplasmic transport > cargo receptor activities > export karyopherin (XPO3/XPOT)
Identifier: 23.5.1.2.11
Parent bin: Protein translocation > nucleus > nucleocytoplasmic transport > cargo receptor activities
